# Lysosome - Halostagnicola larsenii
KEGG pathway hlr04142
Organism: Halostagnicola larsenii (Prokaryotes > Archaea > Methanobacteriota > Halostagnicola)
The steps and any description are KEGG's general ones. This genome's genes are matched to them by orthology.
Class: Cellular Processes > Transport and catabolism

[Genes]
- HALLA_16165: hypothetical protein [K24915]
- HALLA_01250: hypothetical protein [K01206; EC 3.2.1.51]
